Sphingolipid metabolism - Amycolatopsis rhabdoformis
KEGG pathway arhd00600
Organism: Amycolatopsis rhabdoformis (Prokaryotes > Bacteria > Actinomycetota > Amycolatopsis)
Projected from a reference pathway through KEGG orthologs, so not all of it need apply to this organism.
Only part of this genome's gene assignments is listed here.
Class: Metabolism > Lipid metabolism

Reactions:
* Digalactosylceramide => Galactosylceramide. Digalactosylceramide + H2O <=> Galactosylceramide + D-Galactose (R04019, EC 3.2.1.22). Catalysed by alpha-galactosidase: VSH64_28705, VSH64_35310.
* Glucosylceramide => N-Acylsphingosine. Glucosylceramide + H2O <=> D-Glucose + N-Acylsphingosine (R01498, EC 3.2.1.45). Catalysed by glucosylceramidase: VSH64_07675, VSH64_14755.
* Lactosylceramide => Glucosylceramide. Lactosylceramide + H2O <=> Glucosylceramide + D-Galactose (R03355, EC 3.2.1.23). Catalysed by beta-galactosidase: VSH64_12270, VSH64_14735.
* Gangliotriaosylceramide-II3 sulfate => Lactosylceramide sulfate. Gangliotriaosylceramide-II3 sulfate + H2O <=> Lactosylceramide sulfate + N-Acetyl-D-galactosamine (R12963, EC 3.2.1.52). Catalysed by hexosaminidase: VSH64_31140.
* GM4 => Galactosylceramide. Galactosylceramide + N-Acetylneuraminate <=> GM4 + H2O (R04018, EC 3.2.1.18). Catalysed by sialidase-1: VSH64_23875.
* Globoside => alpha-D-Galactosyl-(1->4)-beta-D-galactosyl-(1->4)-beta-D-glucosyl-(1<->1)-ceramide. alpha-D-Galactosyl-(1->4)-beta-D-galactosyl-(1->4)-beta-D-glucosyl-(1<->1)-ceramide + N-Acetyl-D-galactosamine <=> Globoside + H2O (R04184, EC 3.2.1.52). Catalysed by hexosaminidase: VSH64_31140.
* alpha-D-Galactosyl-(1->4)-beta-D-galactosyl-(1->4)-beta-D-glucosyl-(1<->1)-ceramide => Lactosylceramide. alpha-D-Galactosyl-(1->4)-beta-D-galactosyl-(1->4)-beta-D-glucosyl-(1<->1)-ceramide + H2O <=> D-Galactose + Lactosylceramide (R03618, EC 3.2.1.22). Catalysed by alpha-galactosidase: VSH64_28705, VSH64_35310.
* N-Acetyl-D-galactosaminyl-(N-acetylneuraminyl)-D-galactosyl-D-glucosylceramide => GM3. N-Acetyl-D-galactosaminyl-(N-acetylneuraminyl)-D-galactosyl-D-glucosylceramide + H2O <=> GM3 + N-Acetyl-D-galactosamine (R04586, EC 3.2.1.52). Catalysed by hexosaminidase: VSH64_31140.
* GM3 => Lactosylceramide. Lactosylceramide + N-Acetylneuraminate <=> GM3 + H2O (R03491, EC 3.2.1.18). Catalysed by sialidase-1: VSH64_23875.
* GA2 => Lactosylceramide. GA2 + H2O <=> Lactosylceramide + N-Acetyl-D-galactosamine (R03492, EC 3.2.1.52). Catalysed by hexosaminidase: VSH64_31140.
* D-Glucosylsphingosine => Sphingosine. D-Glucosylsphingosine + H2O <=> D-Glucose + Sphingosine (R13178, EC 3.2.1.45). Catalysed by glucosylceramidase: VSH64_07675, VSH64_14755.
